Organism: Fusarium tjaetaba. Proteins placed by automatic annotation (unreviewed entries).

Sub-pathway: 4-aminobenzoate from chorismate
Step 1 of 2: aminodeoxychorismate synthase (EC 2.6.1.85). Genes: FTJAE_10262 (A0A8H5R0S9), FTJAE_17 (A0A8H5SH92)
  chorismate + L-glutamine = 4-amino-4-deoxychorismate + L-glutamate [RHEA:11672]

Sub-pathway: 7,8-dihydrofolate from 2-amino-4-hydroxy-6-hydroxymethyl-7,8-dihydropteridine diphosphate and 4-aminobenzoate
Step 1 of 2: dihydropteroate synthase (EC 2.5.1.15); 2-amino-4-hydroxy-6-hydroxymethyldihydropteridine diphosphokinase (EC 2.7.6.3); dihydroneopterin aldolase (EC 4.1.2.25). Genes: FTJAE_6387 (A0A8H5VS29)
  (7,8-dihydropterin-6-yl)methyl diphosphate + 4-aminobenzoate = 7,8-dihydropteroate + diphosphate [RHEA:19949]
  6-hydroxymethyl-7,8-dihydropterin + ATP = (7,8-dihydropterin-6-yl)methyl diphosphate + AMP + H(+) [RHEA:11412]
  7,8-dihydroneopterin = 6-hydroxymethyl-7,8-dihydropterin + glycolaldehyde [RHEA:10540]

Not placed at a step:
Other members. Genes: FTJAE_2751 (A0A8H5S2N8)

Pathway: tetrahydrofolate biosynthesis (cofactor biosynthesis) in Fusarium tjaetaba.
